Photosynthesis > photorespiration > glycine decarboxylase complex
Cenchrus purpureus, MapMan bin assignment (PLAZA 5.0)

Identifier: 1.3.4
Parent bin: Photosynthesis > photorespiration
Child terms with annotated genes: Photosynthesis > photorespiration > glycine decarboxylase complex > glycine dehydrogenase component P-protein (2); Photosynthesis > photorespiration > glycine decarboxylase complex > aminomethyltransferase component T-protein (2); Photosynthesis > photorespiration > glycine decarboxylase complex > dihydrolipoyl dehydrogenase component L-protein (6); Photosynthesis > photorespiration > glycine decarboxylase complex > lipoamide-containing component H-protein (6)

Photosynthesis > photorespiration > glycine decarboxylase complex > glycine dehydrogenase component P-protein (2):
GWHGAORA031887, GWHGAORA064259

Photosynthesis > photorespiration > glycine decarboxylase complex > aminomethyltransferase component T-protein (2):
GWHGAORA063158 GWHGAORA021367

Photosynthesis > photorespiration > glycine decarboxylase complex > dihydrolipoyl dehydrogenase component L-protein (6):
GWHGAORA000823 GWHGAORA032794 GWHGAORA039314 GWHGAORA042150 GWHGAORA042223 GWHGAORA064505

Photosynthesis > photorespiration > glycine decarboxylase complex > lipoamide-containing component H-protein (6):
- GWHGAORA005214
- GWHGAORA058471
- GWHGAORA015490
- GWHGAORA040376
- GWHGAORA021001
- GWHGAORA040324
